Predicted complex OPA3-PCDHB1
Organism: Homo sapiens
Complex Portal accession: CPX-14958

Components:
OPA3 (Optic atrophy 3 protein, UniProt Q9H6K4)
PCDHB1 (Protocadherin beta-1, UniProt Q9Y5F3)

hu.MAP: huMAP3_04520.1
Evidence: machine learning method evidence used in automatic assertion (ECO:0008004)